Asparagine biosynthesis in Desulfobacula toluolica Tol2

Genome GCF_000307105.1 (Thermodesulfobacteriota); 1 of 2 orthologous groups present.

- AsnB, Asparagine synthetase B (glutamine-hydrolyzing) (COG0367; EC 6.3.5.4): TOL2_RS12480 (WP_014957798.1, 659 aa)
  L-aspartate + L-glutamine + ATP + H2O = L-asparagine + L-glutamate + AMP + diphosphate + H(+)
Not found in this genome: AsnA (COG2502)
